Glycolysis in Geomesophilobacter sediminis

Class: Carbohydrate degradation. Proteins placed by automatic annotation (unreviewed entries).

Sub-pathway: D-glyceraldehyde 3-phosphate and glycerone phosphate from D-glucose
Step 2 of 4: glucose-6-phosphate isomerase (EC 5.3.1.9). Genes: pgi (JFN93_20280, A0A8J7S9T8)
  alpha-D-glucose 6-phosphate = beta-D-fructose 6-phosphate [RHEA:11816]
Step 3 of 4: 6-phosphofructokinase (EC 2.7.1.11). Genes: pfkA (JFN93_07850, A0A8J7J6U1), pfkA (JFN93_05775, A0A8J7JB02), pfkA (JFN93_02390, A0A8J7LXQ2)
  beta-D-fructose 6-phosphate + ATP = beta-D-fructose 1,6-bisphosphate + ADP + H(+) [RHEA:16109]

Sub-pathway: D-glyceraldehyde 3-phosphate from glycerone phosphate
Step 1 of 1: triose-phosphate isomerase (EC 5.3.1.1). Genes: tpiA (JFN93_16025, A0A8J7J8Z8)
  D-glyceraldehyde 3-phosphate = dihydroxyacetone phosphate [RHEA:18585]

Sub-pathway: pyruvate from D-glyceraldehyde 3-phosphate
Step 2 of 5: phosphoglycerate kinase (EC 2.7.2.3). Genes: pgk (JFN93_16030, A0A8J7M0P2)
  (2R)-3-phosphoglycerate + ATP = (2R)-3-phospho-glyceroyl phosphate + ADP [RHEA:14801]
Step 3 of 5: phosphoglycerate mutase (2,3-diphosphoglycerate-dependent) (EC 5.4.2.11); phosphoglycerate mutase (2,3-diphosphoglycerate-independent) (EC 5.4.2.12). Genes: gpmI (JFN93_08830, A0A8J7JCX6), gpmA (JFN93_09885, A0A8J7LYL2)
  (2R)-2-phosphoglycerate = (2R)-3-phosphoglycerate [RHEA:15901]
Step 4 of 5: phosphopyruvate hydratase (EC 4.2.1.11). Genes: eno (JFN93_19735, A0A8J7M272)
  (2R)-2-phosphoglycerate = phosphoenolpyruvate + H2O [RHEA:10164]
Step 5 of 5: pyruvate kinase (EC 2.7.1.40). Genes: pyk (JFN93_23900, A0A8J7M2Y0)
  pyruvate + ATP = phosphoenolpyruvate + ADP + H(+) [RHEA:18157]

Not placed at a step:
Other members. Genes: JFN93_24445 (A0A8J7M3B9)
